NAD(+) biosynthesis in Solitalea longa

Class: Cofactor biosynthesis. Proteins placed by automatic annotation (unreviewed entries).

Sub-pathway: iminoaspartate from L-aspartate (oxidase route)
Step 1 of 1: L-aspartate oxidase (EC 1.4.3.16). Genes: C3K47_08865 (A0A2S5A3K6)
  L-aspartate + O2 = iminosuccinate + H2O2 [RHEA:25876]

Sub-pathway: nicotinate D-ribonucleotide from nicotinate
Step 1 of 1: nicotinate phosphoribosyltransferase (EC 6.3.4.21). Genes: pncB (C3K47_17220, A0A2S4ZXA6)
  5-phospho-alpha-D-ribose 1-diphosphate + nicotinate + ATP + H2O = nicotinate beta-D-ribonucleotide + ADP + phosphate + diphosphate [RHEA:36163]

Sub-pathway: quinolinate from L-kynurenine
Step 2 of 3: kynureninase (EC 3.7.1.3). Genes: kynU (C3K47_18035, A0A2S4ZY90)
  3-hydroxy-L-kynurenine + H2O = 3-hydroxyanthranilate + L-alanine + H(+) [RHEA:25143]
  L-kynurenine + H2O = anthranilate + L-alanine + H(+) [RHEA:16813]

Sub-pathway: quinolinate from iminoaspartate
Step 1 of 1: quinolinate synthase (EC 2.5.1.72). Genes: nadA (C3K47_08870, A0A2S5A4D1)
  iminosuccinate + dihydroxyacetone phosphate = quinolinate + phosphate + 2 H2O + H(+) [RHEA:25888]

Sub-pathway: nicotinate D-ribonucleotide from quinolinate
Step 1 of 1: nicotinate-nucleotide diphosphorylase (carboxylating) (EC 2.4.2.19). Genes: nadC (C3K47_15895, A0A2S4ZY38)
  nicotinate beta-D-ribonucleotide + CO2 + diphosphate = quinolinate + 5-phospho-alpha-D-ribose 1-diphosphate + 2 H(+) [RHEA:12733]

Sub-pathway: deamido-NAD(+) from nicotinate D-ribonucleotide
Step 1 of 1: nicotinate-nucleotide adenylyltransferase (EC 2.7.7.18). Genes: nadD (C3K47_14520, A0A2S5A008)
  nicotinate beta-D-ribonucleotide + ATP + H(+) = deamido-NAD(+) + diphosphate [RHEA:22860]

Sub-pathway: NAD(+) from deamido-NAD(+) (L-Gln route)
Step 1 of 1: NAD(+) synthase (glutamine-hydrolyzing) (EC 6.3.5.1). Genes: nadE (C3K47_16970, A0A2S4ZYT1)
  deamido-NAD(+) + L-glutamine + ATP + H2O = L-glutamate + AMP + diphosphate + NAD(+) + H(+) [RHEA:24384]
